5,6,7,8-tetrahydromethanopterin biosynthesis in Thermogladius calderae 1633

Class: Cofactor biosynthesis. Proteins placed by automatic annotation (unreviewed entries).

Member: beta-ribofuranosylphenol 5'-phosphate synthase (EC 2.4.2.54). Genes: TCELL_1263 (I3TFZ8)
  5-phospho-alpha-D-ribose 1-diphosphate + 4-hydroxybenzoate + H(+) = 4-(beta-D-ribofuranosyl)phenol 5'-phosphate + CO2 + diphosphate [RHEA:48556]
